Organism: Malus domestica
Source: MapMan bin assignment (PLAZA 5.0)

IMP inner mitochondrial membrane signal peptidase heterodimer (3):
MD04G1151200, MD05G1287400, MD11G1273900

MPP mitochondrial signal peptidase heterodimer (5):
MD02G1068800, MD09G1064100, MD09G1200100, MD17G1057400, MD17G1181200

Preprotein processing peptidase (2):
MD04G1191800, MD15G1203700

Mitochondrial intermediate peptidase (1):
MD07G1256400

Preprotein processing peptidase (2):
MD09G1020000 MD15G1129500

Peptid degrading peptidase (3):
MD05G1078000, MD10G1092200, MD11G1150900

MapMan bin: Protein modification > targeting peptide maturation > mitochondrion
Identifier: 18.11.2
Parent bin: Protein modification > targeting peptide maturation
Child terms with annotated genes: Protein modification > targeting peptide maturation > mitochondrion > IMP inner mitochondrial membrane signal peptidase heterodimer (3); Protein modification > targeting peptide maturation > mitochondrion > MPP mitochondrial signal peptidase heterodimer (5); Protein modification > targeting peptide maturation > mitochondrion > preprotein processing peptidase (ICP55) (2); Protein modification > targeting peptide maturation > mitochondrion > mitochondrial intermediate peptidase (OCT1/MIP) (1); Protein modification > targeting peptide maturation > mitochondrion > preprotein processing peptidase (ATP23) (2); Protein modification > targeting peptide maturation > mitochondrion > targeting peptid degrading peptidase (PreP) (3)
